Pathway: Starch and sucrose metabolism - Saprospira grandis
KEGG pathway sgn00500
Organism: Saprospira grandis (Prokaryotes > Bacteria > Bacteroidota > Saprospira)
The steps and any description are KEGG's general ones. This genome's genes are matched to them by orthology.
Class: Metabolism > Carbohydrate metabolism

[Reactions]
ADP-glucose => Amylose. ADP-glucose + Amylose <=> ADP + Amylose (R02421, EC 2.4.1.21). Catalysed by starch synthase: glgA (SGRA_2294).
D-Glucose 6-phosphate <=> D-Fructose 6-phosphate (R00771, EC 5.3.1.9). Catalysed by glucose/mannose-6-phosphate isomerase: manA (SGRA_3386).
